A KEGG organism pathway
Organism: Pantoea ananatis PA13 (Prokaryotes > Bacteria > Enterobacteria > Pantoea)
Genes are placed on KEGG's reference pathway by orthology. The organism may not use every step.

Reactions
  O-1-Alk-1-enyl-2-acyl-sn-glycero-3-phosphoethanolamine => 1-(1-Alkenyl)-sn-glycero-3-phosphoethanolamine. O-1-Alk-1-enyl-2-acyl-sn-glycero-3-phosphoethanolamine + H2O <=> 1-(1-Alkenyl)-sn-glycero-3-phosphoethanolamine + Carboxylate (R07379, EC 3.1.1.4). Catalysed by phospholipase A1/A2: PAGR_g4102.
  1-Radyl-2-acyl-sn-glycero-3-phosphocholine => 1-Organyl-2-lyso-sn-glycero-3-phosphocholine. 1-Radyl-2-acyl-sn-glycero-3-phosphocholine + H2O <=> 1-Organyl-2-lyso-sn-glycero-3-phosphocholine + Carboxylate (R07387, EC 3.1.1.4). Catalysed by phospholipase A1/A2: PAGR_g4102.

Compounds on the reference map, across all species
sn-Glycero-3-phosphocholine; Plasmenylcholine; sn-Glycero-3-phosphoethanolamine; 2-Acetyl-1-alkyl-sn-glycero-3-phosphate; 1-Alkyl-sn-glycerol; 1-Alkyl-2-acylglycerol; Acylglycerone phosphate; 1-Alkenyl-2-acylglycerol; O-Alkylglycerone phosphate; 1-Alkyl-2-acetyl-sn-glycerol; 1-Alkyl-sn-glycero-3-phosphate; 1-Organyl-2-lyso-sn-glycero-3-phosphocholine; 1-O-Alkyl-2-acetyl-3-acyl-sn-glycerol; 1-Alkyl-2-acylglycerophosphoethanolamine; 1-(1-Alkenyl)-sn-glycero-3-phosphocholine; 2-Acetyl-1-alkyl-sn-glycero-3-phosphocholine; 1-(1-Alkenyl)-sn-glycero-3-phosphoethanolamine; O-1-Alk-1-enyl-2-acyl-sn-glycero-3-phosphoethanolamine; 1-Radyl-2-acyl-sn-glycero-3-phosphocholine; 2-Acyl-1-alkyl-sn-glycero-3-phosphate; 1-(1-Alkenyl)-sn-glycerol; 1-(1-Alkenyl)-sn-glycero-3-phosphate; 2-Acyl-1-(1-alkenyl)-sn-glycero-3-phosphate; Seminolipid; Galactosyl-1-alkyl-2-acylglycerol

The pathway described above: Ether lipid metabolism - Pantoea ananatis PA13
KEGG pathway paq00565
Class: Metabolism > Lipid metabolism

Related pathways
  Glycerophospholipid metabolism
